Lipoprotein biosynthesis (diacylglyceryl transfer) in Caballeronia arationis

Class: Protein modification. Proteins placed by automatic annotation (unreviewed entries).

Member: phosphatidylglycerol--prolipoprotein diacylglyceryl transferase (EC 2.5.1.145). Genes: lgt (SAMN05446927_5776, A0A7Z7IAT6)
  L-cysteinyl-[prolipoprotein] + a 1,2-diacyl-sn-glycero-3-phospho-(1'-sn-glycerol) = an S-1,2-diacyl-sn-glyceryl-L-cysteinyl-[prolipoprotein] + sn-glycerol 1-phosphate + H(+) [RHEA:56712]
